# Tyrosine metabolism - Corynebacterium belfantii
KEGG pathway cbel00350
Organism: Corynebacterium belfantii (Prokaryotes > Bacteria > Actinomycetota > Corynebacterium)
Derived from the reference map by orthology, which does not show that the pathway is active here.
Class: Metabolism > Amino acid metabolism

Reactions:
  L-Tyrosine <=> 3-(4-Hydroxyphenyl)pyruvate. L-Tyrosine + 2-Oxoglutarate <=> 3-(4-Hydroxyphenyl)pyruvate + L-Glutamate (R00734, EC 2.6.1.9). Catalysed by histidinol-phosphate aminotransferase: ABMV07_00765, ABMV07_08790, cobC (ABMV07_09340).
  Succinate semialdehyde => Succinate. Succinate semialdehyde + NAD+ + H2O <=> Succinate + NADH + H+ (R00713, EC 1.2.1.16). Catalysed by succinate-semialdehyde dehydrogenase / glutarate-semialdehyde dehydrogenase: ABMV07_04655, ABMV07_09845, ABMV07_09855, ABMV07_13650.
  Succinate semialdehyde => Succinate. Succinate semialdehyde + NADP+ + H2O <=> Succinate + NADPH + H+ (R00714, EC 1.2.1.16, 1.2.1.79). Catalysed by succinate-semialdehyde dehydrogenase / glutarate-semialdehyde dehydrogenase: ABMV07_04655, ABMV07_09845, ABMV07_09855, ABMV07_13650.
  3,4-Dihydroxyphenylethyleneglycol <=> 3,4-Dihydroxymandelaldehyde. 3,4-Dihydroxyphenylethyleneglycol + NAD+ <=> 3,4-Dihydroxymandelaldehyde + NADH + H+ (R04880, EC 1.1.1.1). Catalysed by alcohol dehydrogenase, propanol-preferring: adhP (ABMV07_12025).
